Methionine Metabolism in Sphingobacterium paucimobilis HER1398
Subsystem of EMBL GEMs Sphingobacterium paucimobilis HER1398, a genome-scale metabolic model of Sphingobacterium paucimobilis HER1398. It holds 19 reactions and 9 genes.
The model file names no subsystems; reactions are grouped by the subsystem or pathway that their identifiers have in BiGG, VMH, KEGG or MetaCyc, so a group may be only a fragment of its pathway.

- Acetyl-CoA + L-Homoserine ⇌ CoA + O Acetyl L homoserine in the cytosol. Homoserine O trans acetylase (EC 2.3.1.31), encoded by WP_021069913.1 or WP_021072235.1.
- Hydrogen sulfide + O Acetyl L homoserine → Acetate + H+ + L-Homocysteine in the cytosol. O acetylhomoserine  thiol  lyase (EC 2.5.1.49), encoded by WP_021069913.1 or WP_021069988.1.
- S-Adenosyl-L-homocysteine + H2O ⇌ Adenosine + L-Homocysteine in the cytosol. Adenosylhomocysteinase (EC 3.3.1.1), no gene assigned.
- L-Homocysteine + L-Serine → L-Cystathionine + H2O in the cytosol. Cystathionine beta synthase (EC 4.2.1.22), encoded by WP_081643233.1.
- L-Cystathionine + H2O → 2-Oxobutanoate + L-Cysteine + Ammonium in the cytosol. Cystathionine g lyase (EC 4.4.1.1), encoded by WP_021069988.1 or WP_021070564.1.
- L-Cysteine + O Acetyl L homoserine → Acetate + L-Cystathionine + H+ in the cytosol. Metb1 (EC 2.5.1.48), encoded by WP_021069988.1.
- L-Cysteine + O-Succinyl-L-homoserine → L-Cystathionine + H+ + Succinate in the cytosol. O-succinylhomoserine lyase (L-cysteine) (EC 2.5.1.48), encoded by WP_021069988.1 or WP_021070564.1 or (WP_021068504.1 and WP_021069988.1).
- 5-Methyltetrahydrofolate + L-Homocysteine → H+ + L-Methionine + 5,6,7,8-Tetrahydrofolate in the cytosol. Methionine synthase (EC 2.1.1.13), encoded by WP_021071195.1.
- ATP + H2O + L-Methionine → S-Adenosyl-L-methionine + Phosphate + Diphosphate in the cytosol. Methionine adenosyltransferase (EC 2.5.1.6), encoded by WP_021068304.1.
- S-Adenosyl-L-methionine + Cytosine ⇌ S-Adenosyl-L-homocysteine + H+ + 5-Methylcytosine in the cytosol. Cytosine 5 methyltransferase (EC 2.1.1.37), no gene assigned.
- H2O + L-Methionine → 2-Oxobutanoate + Ammonium + Methanethiol in the cytosol. Methionine g lyase (EC 4.4.1.11), encoded by WP_021068504.1.
- Hydrogen peroxide + L-Methionine → H2O + L-Methionine Sulfoxide in the cytosol. Methionine oxidation (spontaneous), spontaneous (no gene).
- L-Methionine Sulfoxide + Reduced thioredoxin → H2O + L-Methionine + Oxidized thioredoxin in the cytosol. L-methionine-S-oxide reductase (EC 1.8.4.14), encoded by WP_021072173.1.
- Hydrogen peroxide + L-Methionine → H2O + L-methionine-R-sulfoxide in the cytosol. Methionine oxidation 2 (spontaneous), spontaneous (no gene).
- L-methionine-R-sulfoxide + Reduced thioredoxin → H2O + L-Methionine + Oxidized thioredoxin in the cytosol. L-methionine-R-sulfoxide reductase (EC 1.8.4.14), encoded by WP_021072173.1.
- 5-Methyltetrahydrofolate + L-Homocysteine → L-Methionine + 5,6,7,8-Tetrahydrofolate in the cytosol. METS (EC 2.1.1.13), encoded by WP_021071195.1.
- L-Homoserine + Succinyl-CoA → CoA + O-Succinyl-L-homoserine in the cytosol. Homoserine O-succinyltransferase (EC 2.3.1.46), encoded by WP_021072235.1.
- Hydrogen sulfide + O-Succinyl-L-homoserine → H+ + L-Homocysteine + Succinate in the cytosol. O-succinylhomoserine lyase (H2S) (EC 2.5.1.48), encoded by WP_021069913.1 or WP_021069988.1 or WP_021070564.1.
- H2O + O-Succinyl-L-homoserine → 2-Oxobutanoate + H+ + Ammonium + Succinate in the cytosol. O succinylhomoserine lyase  elimination   reversible (EC 4.2.99.9), encoded by WP_021069988.1 or WP_021070564.1 or (WP_021068504.1 and WP_021069988.1).

Genes: WP_021069913.1, WP_021069988.1, WP_021070564.1, WP_081643233.1, WP_021072235.1, WP_021068304.1, WP_021068504.1, WP_021071195.1, WP_021072173.1